Acarbose and validamycin biosynthesis - Shewanella seohaensis
KEGG pathway sseh00525
Organism: Shewanella seohaensis (Prokaryotes > Bacteria > other Gammaproteobacteria > Shewanella)
Derived from the reference map by orthology, which does not show that the pathway is active here.
Class: Metabolism > Biosynthesis of other secondary metabolites

Reactions
* D-Glucose 1-phosphate => dTDP-glucose. dTTP + D-Glucose 1-phosphate <=> Diphosphate + dTDP-glucose (R02328, EC 2.7.7.24). Catalysed by glucose-1-phosphate thymidylyltransferase: rfbA (N7V09_16545).
* dTDP-glucose => dTDP-4-oxo-6-deoxy-D-glucose. dTDP-glucose <=> dTDP-4-oxo-6-deoxy-D-glucose + H2O (R06513, EC 4.2.1.46). Catalysed by dTDP-glucose 4,6-dehydratase: rfbB (N7V09_16550).
